Biotin biosynthesis in Candidatus Nesciobacter abundans

Genome GCF_960610765.1 (Alphaproteobacteria); 1 of 8 orthologous groups present.

- BirA2, Biotin-protein ligase (COG0340; EC 6.3.4.15): Q5948_RS00440 (WP_187440089.1, 275 aa)
Not found in this genome: UbiE (COG2226), CypX (COG2124), BioW (COG1424), BioF (COG0156), BioA (COG0161), BioD (COG0132), BioB (COG0502)
